SNAPC5
Organism: Homo sapiens

Predicted complexes listed under this subunit:
- SNAPC5, SNAPC2, SNAPC1, SNAPC3 [hu.MAP]